Pathway: C5-Branched dibasic acid metabolism - Eucalyptus grandis (rose gum)
KEGG pathway egr00660
Organism: Eucalyptus grandis (rose gum) (Eukaryotes > Plants > Eudicots > Myrtle family)
Projected from a reference pathway through KEGG orthologs, so not all of it need apply to this organism.
Class: Metabolism > Carbohydrate metabolism

Isoleucine biosynthesis, pyruvate => 2-oxobutanoate (module M00535, partly present)
1. Pyruvate => (R)-2-Methylmalate. Reaction R07399. No gene is listed for this step.
2. (R)-2-Methylmalate <=> 2-Methylmaleate. (R)-2-Methylmalate <=> 2-Methylmaleate + H2O (R03896, EC 4.2.1.35). Catalysed by 3-isopropylmalate/(R)-2-methylmalate dehydratase large subunit: 104414420; 3-isopropylmalate/(R)-2-methylmalate dehydratase small subunit: 104437725.
3. 2-Methylmaleate <=> D-erythro-3-Methylmalate. 2-Methylmaleate + H2O <=> D-erythro-3-Methylmalate (R03898, EC 4.2.1.35). Catalysed by 3-isopropylmalate/(R)-2-methylmalate dehydratase large subunit: 104414420; 3-isopropylmalate/(R)-2-methylmalate dehydratase small subunit: 104437725.
4. D-erythro-3-Methylmalate <=> 2-Oxobutanoate. 2-Oxobutanoate + CO2 + NADH + H+ <=> D-erythro-3-Methylmalate + NAD+ (R00994, EC 1.1.1.85). Catalysed by 3-isopropylmalate dehydrogenase: 104450608.

Further reactions
- Pyruvate => (S)-2-Acetolactate. (S)-2-Acetolactate + CO2 <=> 2 Pyruvate (R00226, EC 2.2.1.6). Catalysed by acetolactate synthase I/II/III large subunit: 104434221, 104416854, 104426156; acetolactate synthase I/III small subunit: 104457191, 104428082.
